Pathway: Vitamin B6 metabolism - Vogesella sp. XCS3
KEGG pathway vox00750
Organism: Vogesella sp. XCS3 (Prokaryotes > Bacteria > Betaproteobacteria > Vogesella)
Genes are placed on KEGG's reference pathway by orthology. The organism may not use every step.
Only part of this genome's gene assignments is listed here.
Class: Metabolism > Metabolism of cofactors and vitamins

## Pyridoxal phosphate biosynthesis, erythrose-4P => pyridoxal-P (module M00124, partly present)
Step 1: D-Erythrose 4-phosphate <=> 4-Phospho-D-erythronate. Reaction R01825.
Step 2: 4-Phospho-D-erythronate <=> 2-Oxo-3-hydroxy-4-phosphobutanoate. Reaction R04210.
Step 3: 2-Oxo-3-hydroxy-4-phosphobutanoate <=> O-Phospho-4-hydroxy-L-threonine. O-Phospho-4-hydroxy-L-threonine + 2-Oxoglutarate <=> 2-Oxo-3-hydroxy-4-phosphobutanoate + L-Glutamate (R05085, EC 2.6.1.52). Catalysed by phosphoserine aminotransferase: serC (LCH97_05245).
Step 4: O-Phospho-4-hydroxy-L-threonine => 2-Amino-3-oxo-4-phosphonooxybutyrate. O-Phospho-4-hydroxy-L-threonine + NAD+ <=> 2-Amino-3-oxo-4-phosphonooxybutyrate + NADH + H+ (R05681, EC 1.1.1.262). Catalysed by 4-hydroxythreonine-4-phosphate dehydrogenase: pdxA (LCH97_10975).
Step 5: 2-Amino-3-oxo-4-phosphonooxybutyrate => 3-Amino-2-oxopropyl phosphate. 2-Amino-3-oxo-4-phosphonooxybutyrate <=> 3-Amino-2-oxopropyl phosphate + CO2 (R07406, EC 1.1.1.262). Catalysed by 4-hydroxythreonine-4-phosphate dehydrogenase: pdxA.
Step 6: 3-Amino-2-oxopropyl phosphate => Pyridoxine phosphate. 3-Amino-2-oxopropyl phosphate + 1-Deoxy-D-xylulose 5-phosphate <=> Pyridoxine phosphate + Orthophosphate + 2 H2O (R05838, EC 2.6.99.2). Catalysed by pyridoxine 5-phosphate synthase: pdxJ (LCH97_02810).
Step 7: Pyridoxine phosphate => Pyridoxal phosphate. Pyridoxine phosphate + Oxygen <=> Hydrogen peroxide + Pyridoxal phosphate (R00278, EC 1.4.3.5). Catalysed by pyridoxamine 5'-phosphate oxidase: pdxH (LCH97_11510).

## Further reactions
  O-Phospho-4-hydroxy-L-threonine => 4-Hydroxy-L-threonine. O-Phospho-4-hydroxy-L-threonine + H2O <=> 4-Hydroxy-L-threonine + Orthophosphate (R05086, EC 4.2.3.1). Catalysed by threonine synthase: thrC (LCH97_09230).
  Pyridoxine <=> Pyridoxal. Pyridoxine + Oxygen <=> Pyridoxal + Hydrogen peroxide (R01711, EC 1.4.3.5). Catalysed by pyridoxamine 5'-phosphate oxidase: pdxH.
  Pyridoxamine phosphate => Pyridoxal phosphate. Pyridoxamine phosphate + H2O + Oxygen <=> Pyridoxal phosphate + Ammonia + Hydrogen peroxide (R00277, EC 1.4.3.5). Catalysed by pyridoxamine 5'-phosphate oxidase: pdxH.
  Pyridoxamine <=> Pyridoxal. Pyridoxamine + H2O + Oxygen <=> Pyridoxal + Ammonia + Hydrogen peroxide (R01710, EC 1.4.3.5). Catalysed by pyridoxamine 5'-phosphate oxidase: pdxH.
